One subsystem of Gut microbiome atlas model msp_0466, a genome-scale metabolic model of unclassified Sutterella (metagenomic species pangenome msp_0466): 5 reactions.
The model file names no subsystems; reactions are grouped by the subsystem or pathway that their identifiers have in BiGG, VMH, KEGG or MetaCyc, so a group may be only a fragment of its pathway.

reaction | equation | compartment | EC | gene rule | PMID
Carbonic acid hydro-lyase | H+ + H2CO3 ⇌ H2O + CO2 | cytosol | 4.2.1.1 | - | -
Nitrile aminohydrolase | 2 H2O + R-CN ⇌ NH3 + Carboxylic acid | cytosol | 3.5.5.1, 3.5.5.2, 3.5.5.5, 3.5.5.7 | - | -
ATP:carbamate phosphotransferase | ADP + Carbamoylphosphate → ATP + H+ + Carbamate | cytosol | 2.7.2.2 | - | -
ammonia:ferricytochrome-c oxidoreductase | 2 H2O + NH3 + 6 Cytochrome c3+ → 8 H+ + Nitrite + 6 Cytochrome c2+ | cytosol | 1.7.2.2 | - | -
ethylnitronate:oxygen 2-oxidoreductase (nitrite-forming) | O2 + FMNH2 + Ethylnitronate → H2O + FMN + Acetaldehyde + Nitrite | cytosol | 1.13.12.16 | - | -

Subsystem: Nitrogen metabolism